Target: Zmynd8
Organism: Rattus norvegicus (translated from human by orthology)
Evidence: text mining, prediction, high-throughput screens or automatic expansion of pathway diagrams; not curated as such by hand
Identifier: A8C4G9

Text-mined or predicted regulation:
Phosphorylation at Ser549 by Cdk2 [KEA; PMID 17570479]; A6JJR8 [KEA; PMID 17570479]